Cholesterol biosynthesis III (via desmosterol)

Organism: Chondrus crispus
Source: Plant Reactome R-CCR-1119439; GO: obsolete cholesterol biosynthetic process via desmosterol (GO:0033489)

Inferred computationally, by protein orthology, from the curated rice pathway; names of forms and residue numbers follow that pathway's proteins.

Parent pathway: Fatty acid and lipid metabolism

Steps in order:

(1) Farnesyl-diphosphate farnesyltransferase
Inputs: FAPP
Outputs: PPi + PSQPP
Location: cytosol
Catalysed by: CHC_T00001581001, obsolete farnesyl-diphosphate farnesyltransferase activity (EC 2.5.1.21)
Where:
  FAPP = 2-trans,6-trans-farnesyl diphosphate(3-)
  PSQPP = presqualene diphosphate
Followed by: step 2

(2) presqualene diphosphate+NAD(P)H->squalene+NAD(P)++diphosphate
Inputs: PSQPP + NAD(P)H
Outputs: SQNE + NAD(P)+ + PPi
Location: cytosol
Catalysed by: CHC_T00001581001, obsolete farnesyl-diphosphate farnesyltransferase activity (EC 2.5.1.21)
Where:
  NAD(P)H = any of NADH, NADPH
  SQNE = squalene
  NAD(P)+ = any of NAD+, NADP+

Genes (1): CHC_T00001581001